# RNA processing > organelle machinery > RNA modification > A-to-I RNA editing

Organism: Zea mays
Source: MapMan bin assignment (PLAZA 5.0)

RNA processing > organelle machinery > RNA modification > A-to-I RNA editing > chloroplast-tRNA adenosine deaminase (1):
LOC103638369

Identifier: 16.11.3.4
Parent bin: RNA processing > organelle machinery > RNA modification
Child terms with annotated genes: RNA processing > organelle machinery > RNA modification > A-to-I RNA editing > chloroplast-tRNA adenosine deaminase (1)
